Path2Models BMID000000141690: Glutathione metabolism
Organism: Photorhabdus luminescens subsp. laumondii (strain TT01)
15 reactions and 14 genes.
The model assigns no subsystems; reactions are grouped by the KEGG pathway of their KEGG reaction, so a group may be only a fragment of its pathway. Arrows are two-way because the pipeline did not curate directions.

- CO(2) + D-ribulose 5-phosphate(2-) + NADPH <-> 6-phosphonatooxy-D-gluconate + NADP(+) in the intracellular. 6-phospho-D-gluconate:NADP+ 2-oxidoreductase (decarboxylating) (EC 1.1.1.-, 1.1.1.44), encoded by plu1560. KEGG R01528.
- H(+) + 6-O-phosphono-D-glucono-1,5-lactone + NADPH <-> NADP(+) + beta-D-glucose 6-phosphate(2-) in the intracellular. D-glucose-6-phosphate:NADP+ 1-oxidoreductase (EC 1.1.1.49), encoded by plu2122. KEGG R00835, R02736.
- CO(2) + 2-oxoglutarate + NADPH <-> NADP(+) + isocitrate(3-) in the intracellular. Isocitrate:NADP+ oxidoreductase (decarboxylating) (EC 1.1.1.42), encoded by plu2801. KEGG R00267.
- H(+) + glutathione disulfide(2-) + NADPH <-> NADP(+) + 2 glutathione in the intracellular. glutathione:NADP+ oxidoreductase (EC 1.6.4.2, 1.8.1.7), encoded by plu0375. KEGG R00115.
- H(+) + glutathione + ADP + phosphate <-> glycine + ATP + L-gamma-glutamyl-L-cysteinate(1-) in the intracellular. gamma-L-glutamyl-L-cysteine:glycine ligase (ADP-forming) (EC 6.3.2.3), encoded by plu1184. KEGG R00497.
- H(+) + L-gamma-glutamyl-L-cysteinate(1-) + ADP + phosphate <-> ATP + L-cysteine zwitterion + L-glutamate in the intracellular. L-glutamate:L-cysteine gamma-ligase (ADP-forming) (EC 6.3.2.2), encoded by plu1252. KEGG R00894.
- H2O + L-cysteinylglycine <-> glycine + L-cysteine zwitterion in the intracellular. L-cysteinylglycine dipeptidase (EC 3.4.11.1, 3.4.11.2, 3.4.11.23, 3.4.13.-, 3.4.13.18, 3.4.13.3), encoded by plu1755 or plu4481 or plu3276 or plu1240. KEGG R00899.
- H2O + R-S-Cysteinylglycine <-> S-alkyl-L-cysteine + glycine in the intracellular. R04951 (EC 3.4.11.1, 3.4.11.2, 3.4.11.23, 3.4.13.-), encoded by plu1755 or plu4481 or plu3276 or plu1240. KEGG R04951.
- H2O + R-S-Glutathione <-> H(+) + R-S-Cysteinylglycine + L-glutamate in the intracellular. (5-Glutamyl)-peptide:amino-acid 5-glutamyltransferase (EC 2.3.2.2), encoded by plu3908. KEGG R03916.
- H2O + glutathione <-> L-cysteinylglycine + L-glutamate in the intracellular. glutathione gamma-glutamylaminopeptidase (EC 2.3.2.2, 3.4.11.4, 3.4.19.13), encoded by plu3908. KEGG R00494.
- H(+) + an L-amino acid + glutathione <-> 5-L-glutamyl amino acid + L-cysteinylglycine in the intracellular. glutathione:L-amino-acid 5-glutamyltransferase (EC 2.3.2.2), encoded by plu3908. KEGG R01262.
- hexyl group + R-S-Glutathione <-> glutathione + RX in the intracellular. RX:glutathione R-transferase (EC 2.5.1.18), encoded by plu2594 or plu3164. KEGG R03522.
- H(+) + 5'-S-methyl-5'-thioadenosine + spermine(4+) <-> spermidine(3+) + S-adenosylmethioninaminium in the intracellular. S-adenosylmethioninamine:spermidine 3-aminopropyltransferase (EC 2.5.1.16, 2.5.1.22), encoded by plu0843. KEGG R02869.
- H(+) + spermidine(3+) + 5'-S-methyl-5'-thioadenosine <-> putrescine + S-adenosylmethioninaminium in the intracellular. S-adenosylmethioninamine:putrescine 3-aminopropyltransferase (EC 2.5.1.16), encoded by plu0843. KEGG R01920.
- H(+) + 5'-S-methyl-5'-thioadenosine + aminopropylcadaverine <-> S-adenosylmethioninaminium + cadaverine in the intracellular. S-adenosylmethioninamine:cadaverine 3-aminopropyltransferase (EC 2.5.1.16), encoded by plu0843. KEGG R08359.

Genes: plu1560, plu2122, plu0843, plu1755, plu4481, plu3276, plu1240, plu3908, plu2801, plu1184, plu1252, plu2594, plu3164, plu0375